# Mitophagy - animal - Microtus oregoni (creeping vole)
KEGG pathway morg04137
Organism: Microtus oregoni (creeping vole) (Eukaryotes > Animals > Mammals > Rodents)
Derived from the reference map by orthology, which does not show that the pathway is active here.
Class: Cellular Processes > Transport and catabolism

Mitochondria act as the energy powerhouse of the cell, and are essential for eukaryotic cells to grow and function normally. However, deleterious byproducts of oxidative phosphorylation process called reactive oxidative species (ROS) lead to mitochondrial dysfunction. If the damage is too excessive to be repaired, such mitochondria are selectively recognized and targeted for degradation by a specific mode of autophagy, termed mitophagy. The loss of the mitochondrial membrane potential can induce mitophagy, involving the kinase PINK1 and the E3 ligase Parkin. PINK1 serves as the sensor for the mitochondrial depolarization and recruits Parkin, followed by ubiquitin-dependent recruitment of mitophagy receptors. There are also several PINK1/Parkin-independent mitophagy pathways, in which a group of LIR-containing receptors are required in response to different stimuli. Mitophagy contributes to the maintenance of a healthy mitochondrial network and the prevention of programmed cell death.

## Interactions and regulation (reference wiring, genes placed by orthology)
- Amfr activates the complex of Uba52 group (Uba52, Rps27a, Ubc, Ubb, 121461891 [RP-L40e], 121434872 [RP-S27Ae], 121441777 [RP-S27Ae], 121445279 [RP-S27Ae], 121446349 [RP-S27Ae], 121455938 [RP-S27Ae], 121465926 [UBB_C]) + Mfn1 group (Mfn1, Mfn2, Rhot1, Rhot2, Fkbp8, Tomm70, 121432745 [MFN2], 121448168 [MFN2]) by ubiquitination.
- Smurf2/Smurf1 activates the complex of Uba52 group + Mfn1 group by ubiquitination.
- Traf2 activates the complex of Uba52 group + Mfn1 group by ubiquitination.
- Ambra1 activates Pink1 and Huwe1/121443059 [HUWE1].
- Pink1 activates Bcl2l1 by phosphorylation.
- Bcl2l1 inhibits Pgam5.
- Pgam5 inhibits 121441030 [FUNDC1]/121441136 [FUNDC1] by dephosphorylation.
- 121441030 [FUNDC1]/121441136 [FUNDC1] binds Gabarapl1 group (Gabarapl1, Gabarapl2, Gabarap, Map1lc3b, Map1lc3a, 121444801 [GABARAP], 121453954 [GABARAP], 121465014 [GABARAP]).
- Huwe1/121443059 [HUWE1] activates the complex of Uba52 group + Mfn1 group by ubiquitination.
- The complex of Pink1 + 121455183 [TOM40] + Tomm70 + Tomm20/Tomm20l + Tomm7/121439077 [TOM7]/121439265 [TOM7] activates Siah1, Arih1 and Becn1.
- The complex of Pink1 + 121455183 [TOM40] + Tomm70 + Tomm20/Tomm20l + Tomm7/121439077 [TOM7]/121439265 [TOM7] activates Prkn by phosphorylation.
- Arih1 activates the complex of Uba52 group + Mfn1 group by ubiquitination.
- Siah1 activates the complex of Uba52 group + Mfn1 group by ubiquitination.
- Prkn activates the complex of Uba52 group + Mfn1 group by ubiquitination.
- Prkn inhibits Mfn2/121432745 [MFN2]/121448168 [MFN2].
- Mfn2/121432745 [MFN2]/121448168 [MFN2] binds Opa1.
- Mul1 activates the complex of Uba52 group + Mfn1 group by ubiquitination.
- Tbk1 activates Sqstm1 and Optn by phosphorylation.
- Sqstm1 binds Gabarapl1 group.
- Optn binds Gabarapl1 group.
- Usp8 activates Prkn.
- Usp15 inhibits Mfn1 group.
- Mfn1 group binds Tax1bp1, Sqstm1, Optn and Nbr1.
- Tax1bp1 binds Gabarapl1 group.
- Nbr1 binds Gabarapl1 group.
- Usp30 inhibits Mfn1 group.
- Csnk2a2/Csnk2a1/Csnk2b inhibits 121441030 [FUNDC1]/121441136 [FUNDC1] by phosphorylation.
- Src inhibits 121441030 [FUNDC1]/121441136 [FUNDC1] by phosphorylation.
- Ulk1 activates 121441030 [FUNDC1]/121441136 [FUNDC1], Bnip3 and Bnip3l group (Bnip3l, 121438985 [BNIP3L], 121438996 [BNIP3L], 121443666 [BNIP3L]) by phosphorylation.
- Bnip3l group binds Gabarapl1 group.
- Bnip3 binds Gabarapl1 group.
- Eif2ak3 phosphorylates Eif2s1.
- Eif2s1 activates Atf4.
- Atf4 induces expression of Prkn.
- Hras group (Hras, Kras, Nras, Mras, Rras, Rras2) indirectly activates Hif1a.
- Hif1a induces expression of Bnip3 and Bnip3l group.
- Mapk10/Mapk8/Mapk9 activates Jun by phosphorylation.
- E2f1 induces expression of Bnip3.
- Rela represses expression of Bnip3.
- Bcl2l13 binds Gabarapl1 group.
- Fkbp8 binds Gabarapl1 group.
- Mul1 binds Gabarapl1 group.
- Samm50 binds Gabarapl1 group.
- Phb2 binds Gabarapl1 group.
- Nlrx1 binds Gabarapl1 group.
- Mtx2 group (Mtx2, Mtx1, Mtx3, 121439087 [MTX]) binds Gabarapl1 group.
- Foxo3 activates Cited2.
- Cited2 represses expression of Bnip3l group.
- 121444220 [SP1]/121459388 [SP1] induces expression of Bnip3l group.
- Tp53 induces expression of Bnip3l group.
- Rabgef1 activates Rab5a/Rab5b/Rab5c.
- The complex of Mon1b/Mon1a + Ccz1 activates Rab7a/Rab7b.
- Prkn indirectly activates Mitf, Tfeb/121437067 [TFEB]/121440283 [TFEB] and 121442603 [TFE3]/121442681 [TFE3].
- Fis1 activates Tbc1d15/Tbc1d17.
- Tbc1d15/Tbc1d17 activates Rab7a/Rab7b.

## Genes
- Hras (121458090): GTPase HRas [K02833]
- 121461891: ubiquitin-large subunit ribosomal protein L40e [K02927]
- Uba52 (121462490): ubiquitin-60S ribosomal protein L40 [K02927]
- 121434872: ubiquitin-40S ribosomal protein S27a-like [K02977]
- 121441777: ubiquitin-40S ribosomal protein S27a-like [K02977]
- 121445279: ubiquitin-40S ribosomal protein S27a-like [K02977]
- 121446349: ubiquitin-40S ribosomal protein S27a [K02977]
- 121455938: ubiquitin-40S ribosomal protein S27a-like [K02977]
- Rps27a (121459610): ubiquitin-40S ribosomal protein S27a [K02977]
- Csnk2a2 (121446939): casein kinase II subunit alpha' isoform X1 [K03097; EC 2.7.11.1]
- Csnk2a1 (121460001): casein kinase II subunit alpha [K03097; EC 2.7.11.1]
- Csnk2b (121435317): casein kinase II subunit beta [K03115]
- Traf2 (121463096): TNF receptor-associated factor 2 [K03173; EC 2.3.2.27]
- Eif2s1 (121452272): translation initiation factor 2 subunit 1 [K03237]
- Atf4 (121461039): cyclic AMP-dependent transcription factor ATF-4 [K04374]
- Mapk10 (121440925): mitogen-activated protein kinase 10 isoform X1 [K04440; EC 2.7.11.24]
- Mapk8 (121455025): mitogen-activated protein kinase 8 isoform X1 [K04440; EC 2.7.11.24]
- Mapk9 (121456117): mitogen-activated protein kinase 9 isoform X1 [K04440; EC 2.7.11.24]
- Jun (121448148): transcription factor AP-1 [K04448]
- Tp53 (121456449): cellular tumor antigen p53 isoform X1 [K04451]
- Siah1 (121447388): E3 ubiquitin-protein ligase SIAH1 [K04506; EC 2.3.2.27]
- Prkn (121466547): E3 ubiquitin-protein ligase parkin isoform X1 [K04556; EC 2.3.2.31]
- Bcl2l1 (121460139): bcl-2-like protein 1 [K04570]
- Smurf2 (121436046): E3 ubiquitin-protein ligase SMURF2 [K04678; EC 2.3.2.26]
- Smurf1 (121464863): E3 ubiquitin-protein ligase SMURF1 isoform X1 [K04678; EC 2.3.2.26]
- 121444220: transcription factor Sp1 [K04684]
- 121459388: transcription factor Sp1-like [K04684]
- Rela (121454688): transcription factor p65 isoform X1 [K04735]
- Tbk1 (121461912): serine/threonine-protein kinase TBK1 [K05410; EC 2.7.11.10]
- Pink1 (121447993): serine/threonine-protein kinase PINK1, mitochondrial [K05688; EC 2.7.11.1]
- Src (121460112): proto-oncogene tyrosine-protein kinase Src isoform X1 [K05704; EC 2.7.10.2]
- 121432745: mitofusin-2-like [K06030; EC 3.6.5.-]
- Mfn2 (121441793): mitofusin-2 [K06030; EC 3.6.5.-]
- 121448168: mitofusin-2 [K06030; EC 3.6.5.-]
- Samm50 (121461429): outer membrane protein insertion porin family [K07277]
- Kras (121466497): GTPase KRas isoform X1 [K07827]
- Nras (121437938): GTPase NRas [K07828]
- Rras (121456962): ras-related protein R-Ras isoform X1 [K07829]
- Rras2 (121457996): ras-related protein R-Ras2 [K07830]
- Mras (121464286): ras-related protein M-Ras isoform X1 [K07831]
- Rhot1 (121456517): mitochondrial Rho GTPase 1 [K07870; EC 3.6.5.-]
- Rhot2 (121463692): mitochondrial Rho GTPase 2 [K07871; EC 3.6.5.-]
- Rab5a (121450580): ras-related protein Rab-5A [K07887]
- Rab5b (121459215): ras-related protein Rab-5B [K07888]
- Rab5c (121442499): ras-related protein Rab-5C [K07889]
- Rab7a (121466233): ras-related protein Rab-7a [K07897; EC 3.6.5.2]
- Rab7b (121446433): ras-related protein Rab-7b [K07898]
- Hif1a (121452243): hypoxia-inducible factor 1-alpha isoform X1 [K08268]
- Becn1 (121442443): beclin-1 isoform X1 [K08334]
- Gabarapl1 (121440542): gamma-aminobutyric acid receptor-associated protein-like 1 [K08341]
- 121444801: gamma-aminobutyric acid receptor-associated protein [K08341]
- Gabarapl2 (121447641): gamma-aminobutyric acid receptor-associated protein-like 2 [K08341]
- 121453954: gamma-aminobutyric acid receptor-associated protein-like [K08341]
- Gabarap (121456256): gamma-aminobutyric acid receptor-associated protein [K08341]
- 121465014: gamma-aminobutyric acid receptor-associated protein-like [K08341]
- Ubc (121445927): polyubiquitin-C [K08770]
- Ubb (121456703): polyubiquitin-B isoform X1 [K08770]
- 121465926: ubiquitin B/C [K08770]
- Eif2ak3 (121437085): eukaryotic translation initiation factor 2-alpha kinase 3 [K08860; EC 2.7.11.1]
- 121442603: transcription factor E3 isoform X1 [K09105]
- 121442681: transcription factor E3-like [K09105]
- Foxo3 (121450039): forkhead box protein O3 [K09408]
- Mitf (121440946): microphthalmia-associated transcription factor isoform X1 [K09455]
- Fkbp8 (121463014): FK506-binding protein 8 [K09574; EC 5.2.1.8]
- Map1lc3b (121447271): microtubule-associated proteins 1A/1B light chain 3B [K10435]
- Map1lc3a (121460108): microtubule-associated proteins 1A/1B light chain 3A [K10435]
- 121443059: E3 ubiquitin-protein ligase HUWE1 [K10592; EC 2.3.2.26]
- Huwe1 (121445565): E3 ubiquitin-protein ligase HUWE1 isoform X1 [K10592; EC 2.3.2.26]
- Amfr (121446773): E3 ubiquitin-protein ligase AMFR [K10636; EC 2.3.2.36]
- 121455183: mitochondrial import receptor subunit TOM40B [K11518]
- Usp8 (121465596): ubiquitin carboxyl-terminal hydrolase 8 [K11839; EC 3.4.19.12]
- Usp30 (121446174): ubiquitin carboxyl-terminal hydrolase 30 isoform X1 [K11851; EC 3.4.19.12]
- Arih1 (121466017): ariadne-1 [K11968; EC 2.3.2.31]
- Nlrx1 (121438381): NLR family member X1 [K12653]
- Vcp (121458361): transitional endoplasmic reticulum ATPase [K13525]
- Sqstm1 (121456180): sequestosome-1 isoform X1 [K14381]
- Bnip3 (121457318): BCL2/adenovirus E1B 19 kDa protein-interacting protein 3 [K15464]
- 121438985: BCL2/adenovirus E1B 19 kDa protein-interacting protein 3-like [K15465]
- 121438996: BCL2/adenovirus E1B 19 kDa protein-interacting protein 3-like [K15465]
- 121443666: BCL2/adenovirus E1B 19 kDa protein-interacting protein 3-like [K15465]
- Bnip3l (121459805): BCL2/adenovirus E1B 19 kDa protein-interacting protein 3-like isoform X1 [K15465]
- Bcl2l13 (121443565): Bcl-2-like protein 13 [K15485]
- 121437067: transcription factor EB-like [K15590]
- 121440283: transcription factor EB-like [K15590]
- Tfeb (121451012): transcription factor EB isoform X1 [K15590]
- Pgam5 (121445744): serine/threonine-protein phosphatase PGAM5 [K15637; EC 3.1.3.16]
- Mul1 (121448669): E3 ubiquitin-protein ligase MUL1 [K15688; EC 2.3.2.27]
- Opa1 (121445172): optic atrophy protein 1 [K17079; EC 3.6.5.5]
- Phb2 (121438177): prohibitin-2 [K17081]
- E2f1 (121460216): transcription factor E2F1 [K17454]
- Tomm70 (121461708): mitochondrial import receptor subunit TOM70 [K17768]
- Tomm20 (121447016): mitochondrial import receptor subunit TOM20 [K17770]
- Tomm20l (121452089): mitochondrial import receptor subunit TOM20 [K17770]
- 121439077: mitochondrial import receptor subunit TOM7 homolog [K17771]
- 121439265: mitochondrial import receptor subunit TOM7 homolog [K17771]
- Tomm7 (121440028): mitochondrial import receptor subunit TOM7 homolog [K17771]
- 121439087: metaxin [K17776]
- Mtx2 (121439358): metaxin [K17776]
- Mtx1 (121450559): metaxin [K17776]
- Mtx3 (121455905): metaxin [K17776]
- Atg9b (121440027): autophagy-related protein 9B [K17907]
- Atg9a (121447246): autophagy-related protein 9A [K17907]
- Fis1 (121446315): mitochondrial fission 1 protein [K17969]
- Ambra1 (121437617): activating molecule in BECN1-regulated autophagy protein 1 isoform X1 [K17985]
- 121441030: FUN14 domain-containing protein 1-like [K17986]
- 121441136: FUN14 domain-containing protein 1 [K17986]
- Nbr1 (121442358): next to BRCA1 gene 1 protein isoform X1 [K17987]
- Tbc1d17 (121452084): TBC1 domain family member 17 [K19945]
- Optn (121432673): optineurin isoform X1 [K19946]
- Rabgef1 (121446013): rab5 GDP/GTP exchange factor isoform X1 [K20131]
- Tbc1d15 (121459845): TBC1 domain family member 15 isoform X1 [K20168]
- Mon1b (121447089): vacuolar fusion protein MON1 homolog B isoform X1 [K20195]
- Mon1a (121464497): vacuolar fusion protein MON1 homolog A [K20195]
- Usp15 (121464498): ubiquitin carboxyl-terminal hydrolase 15 isoform X1 [K21343; EC 3.4.19.12]
- Tax1bp1 (121439591): tax1-binding protein 1 isoform X1 [K21347]
- Mfn1 (121452934): mitofusin 1 [K21356; EC 3.6.5.-]
- Ulk1 (121446066): serine/threonine-protein kinase ULK1 isoform X1 [K21357; EC 2.7.11.1]
- Cited2 (121450049): Cbp/p300-interacting transactivator 2 [K21361]
- Ccz1 (121465167): vacuolar fusion protein CCZ1 homolog [K27045]
